# Vesicle trafficking > endocytic trafficking > ESCRT-mediated sorting > ESCRT-I complex > component VPS37

Organism: Chlamydomonas reinhardtii
Source: MapMan bin assignment (PLAZA 5.0)

Genes assigned to this bin (1):
- CHLRE_08g362550v5 (uncharacterized protein)

Identifier: 22.4.1.1.3
Parent bin: Vesicle trafficking > endocytic trafficking > ESCRT-mediated sorting > ESCRT-I complex
